Organism: alpha proteobacterium IMCC14465. Proteins placed by automatic annotation (unreviewed entries).

Sub-pathway: L-serine from 3-phospho-D-glycerate
Step 1 of 3: phosphoglycerate dehydrogenase (EC 1.1.1.95); 2-oxoglutarate reductase (EC 1.1.1.399). Genes: IMCC14465_12590 (J9DH87)
  (2R)-3-phosphoglycerate + NAD(+) = 3-phosphooxypyruvate + NADH + H(+) [RHEA:12641]
  (R)-2-hydroxyglutarate + NAD(+) = 2-oxoglutarate + NADH + H(+) [RHEA:49612]
Step 2 of 3: phosphoserine transaminase (EC 2.6.1.52). Genes: IMCC14465_12580 (J9DWR0)
  O-phospho-L-serine + 2-oxoglutarate = 3-phosphooxypyruvate + L-glutamate [RHEA:14329]
Step 3 of 3: phosphoserine phosphatase (EC 3.1.3.3). Genes: IMCC14465_13880 (J9DX66)
  O-phospho-L-serine + H2O = L-serine + phosphate [RHEA:21208]
  O-phospho-D-serine + H2O = D-serine + phosphate [RHEA:24873]

Pathway: L-serine biosynthesis (amino-acid biosynthesis) in alpha proteobacterium IMCC14465.
